Organism: Brassica napus
Source: MapMan bin assignment (PLAZA 5.0)

Genes assigned to this bin (4):
A03p12250 A10p15850 C03p14380 C09p50300

MapMan bin: Protein biosynthesis > mRNA quality control > NGD No-Go Decay > Ribosome-associated Quality Control (RQC) complex > E3 ubiquitin ligase component LTN1
Identifier: 17.3.3.2.1
Parent bin: Protein biosynthesis > mRNA quality control > NGD No-Go Decay > Ribosome-associated Quality Control (RQC) complex
